A KEGG organism pathway
Organism: Chitiniphilus purpureus (Prokaryotes > Bacteria > Betaproteobacteria > Chitiniphilus)
Genes are placed on KEGG's reference pathway by orthology. The organism may not use every step.
Only part of this genome's gene assignments is listed here.

Reactions
* Nitrite => Nitric oxide. Nitric oxide + H2O + Ferricytochrome c <=> Nitrite + Ferrocytochrome c + H+ (R00783, EC 1.7.2.1). Catalysed by nitrite reductase (NO-forming): N8I74_16905.
* Nitrite => Nitric oxide. Nitric oxide + H2O + Oxidized azurin <=> Nitrite + Reduced azurin + H+ (R00785, EC 1.7.2.1). Catalysed by nitrite reductase (NO-forming): N8I74_16905.
* Nitrate <=> Nitrite. Nitrite + Acceptor + H2O <=> Nitrate + Reduced acceptor (R00798, EC 1.7.99.-). Catalysed by nitrate reductase / nitrite oxidoreductase, beta subunit: narH (N8I74_02180); nitrate reductase gamma subunit: narI (N8I74_02190).
* Nitrate => Nitrite. Nitrate + Hydroquinone <=> Nitrite + Quinone + H2O (R09497, EC 1.7.5.1). Catalysed by nitrate reductase / nitrite oxidoreductase, beta subunit: narH; nitrate reductase gamma subunit: narI.
* Ammonia => L-Glutamine. ATP + L-Glutamate + Ammonia <=> ADP + Orthophosphate + L-Glutamine (R00253, EC 6.3.1.2). Catalysed by glutamine synthetase: glnA (N8I74_03970).
* L-Glutamate <=> Ammonia. L-Glutamate + NAD+ + H2O <=> 2-Oxoglutarate + Ammonia + NADH + H+ (R00243, EC 1.4.1.2). Catalysed by glutamate dehydrogenase: N8I74_13545.
* L-Glutamate <=> Ammonia. L-Glutamate + NADP+ + H2O <=> 2-Oxoglutarate + Ammonia + NADPH + H+ (R00248, EC 1.4.1.13). Catalysed by glutamate synthase (NADPH) large chain: gltB (N8I74_17445); glutamate synthase (NADPH) small chain: N8I74_17440.
* L-Glutamine => L-Glutamate. 2 L-Glutamate + NADP+ <=> L-Glutamine + 2-Oxoglutarate + NADPH + H+ (R00114, EC 1.4.1.13). Catalysed by glutamate synthase (NADPH) large chain: gltB; glutamate synthase (NADPH) small chain: N8I74_17440.

Name of this pathway: Nitrogen metabolism - Chitiniphilus purpureus
KEGG pathway chic00910
Class: Metabolism > Energy metabolism

The biological process of the nitrogen cycle is a complex interplay among different microorganisms catalyzing different reactions, where nitrogen is found in various oxidation states ranging from +5 in nitrate to -3 in ammonia. The core nitrogen cycle involves four reduction pathways and two oxidation pathways. Nitrogen fixation is the process of reducing atmospheric molecular nitrogen to ammonia, a biologically useful reduced form incorporated into amino acids and other vital compounds. The ability of fixing atmospheric nitrogen by the nitrogenase enzyme complex is present in restricted prokaryotes (diazotrophs). The other reduction pathways are assimilatory nitrate reduction and dissimilatory nitrate reduction both for conversion to ammonia, and denitrification. Denitrification is a respiration in which nitrate or nitrite is reduced as a terminal electron acceptor under low oxygen or anoxic conditions, producing gaseous nitrogen compounds (N2, NO and N2O) to the atmosphere. The two oxidation pathways are nitrification and anaerobic ammonium oxidation (anammox). Nitrification is the oxidation of ammonia (NH3) with oxygen into nitrite followed by the oxidation of nitrite into nitrate. The first step is performed by ammonia-oxidizing microorganisms (e.g., Nitrosomonas and Nitrosococcus) and the second step by nitrite-oxidizing microorganisms (e.g., Nitrobacter). Anammox is a biochemical process of oxidizing ammonium (NH4+) into dinitrogen gas (N2) using nitrite as an electron acceptor. It occurs in the anammoxosome, a membrane bound compartment inside the cytoplasm, of anammox bacteria (e.g., Planctomycetes).
